Ubiquinone and other terpenoid-quinone biosynthesis - Geomonas oryzisoli
KEGG pathway ger00130
Organism: Geomonas oryzisoli (Prokaryotes > Bacteria > Thermodesulfobacteriota > Geomonas)
Projected from a reference pathway through KEGG orthologs, so not all of it need apply to this organism.
Only part of this genome's gene assignments is listed here.
Class: Metabolism > Metabolism of cofactors and vitamins

Ubiquinone (UQ), also called coenzyme Q, and plastoquinone (PQ) are electron carriers in oxidative phosphorylation and photosynthesis, respectively. The quinoid nucleus of ubiquinone is derived from the shikimate pathway; 4-hydroxybenzoate is directly formed from chorismate in bacteria, while it can be formed from either chorismate or tyrosine in yeast. The following biosynthesis of terpenoid moiety involves reactions of prenylation, decarboxylation, and three hydroxylations alternating with three methylations. The order of these reactions are somewhat different between bacteria and yeast. Phylloquinone (vitamin K1), menaquinone (vitamin K2), and tocopherol (vitamin E) are fat-soluble vitamins. Phylloquinone is a compound present in all photosynthetic plants serving as a cofactor for photosystem I-mediated electron transport. Menaquinone is an obligatory component of the electron-transfer pathway in bacteria.

Menaquinone biosynthesis, futalosine pathway (module M00930, complete in this genome)
(1) Chorismate => 3-[(1-Carboxyvinyl)oxy]benzoate. Chorismate <=> 3-[(1-Carboxyvinyl)oxy]benzoate + H2O (R10666, EC 4.2.1.151). Catalysed by chorismate dehydratase: KP004_12310.
(2) 3-[(1-Carboxyvinyl)oxy]benzoate => 6-Amino-6-deoxyfutalosine. S-Adenosyl-L-methionine + 3-[(1-Carboxyvinyl)oxy]benzoate + H2O <=> 6-Amino-6-deoxyfutalosine + L-Methionine + HCO3- (R10667, EC 2.5.1.120). Catalysed by aminodeoxyfutalosine synthase: mqnE (KP004_17930).
(3) 6-Amino-6-deoxyfutalosine => Futalosine. 6-Amino-6-deoxyfutalosine + H2O <=> Futalosine + Ammonia (R10695, EC 3.5.4.40). Catalysed by aminodeoxyfutalosine deaminase: KP004_05495.
(4) Futalosine => Dehypoxanthine futalosine. Futalosine + H2O <=> Dehypoxanthine futalosine + Hypoxanthine (R08587, EC 3.2.2.26). Catalysed by futalosine hydrolase: mqnB (KP004_02270).
(5) Dehypoxanthine futalosine => Cyclic dehypoxanthine futalosine. Dehypoxanthine futalosine + S-Adenosyl-L-methionine <=> Cyclic dehypoxanthine futalosine + 5'-Deoxyadenosine + L-Methionine (R08588, EC 1.21.98.1). Catalysed by cyclic dehypoxanthinyl futalosine synthase: mqnC (KP004_17920).
(6) Cyclic dehypoxanthine futalosine => 1,4-Dihydroxy-6-naphthoate. Cyclic dehypoxanthine futalosine <=> 1,4-Dihydroxy-6-naphthoate + Glycerone (R08589, EC 4.1.99.29). Catalysed by 5,8-dihydroxy-2-naphthoate synthase: KP004_02275.

Further reactions
- 4-Hydroxybenzoate + all-trans-Polyprenyl diphosphate => 4-Hydroxy-3-polyprenylbenzoate. all-trans-Polyprenyl diphosphate + 4-Hydroxybenzoate <=> 4-Hydroxy-3-polyprenylbenzoate + Diphosphate (R05000, EC 2.5.1.39). Catalysed by 4-hydroxybenzoate polyprenyltransferase: ubiA (KP004_17940).
- 2-Methoxy-6-all-trans-polyprenyl-1,4-benzoquinol => 5-Methoxy-2-methyl-3-(all-trans-polyprenyl)benzene-1,4-diol. S-Adenosyl-L-methionine + 2-Methoxy-6-all-trans-polyprenyl-1,4-benzoquinol <=> S-Adenosyl-L-homocysteine + 5-Methoxy-2-methyl-3-(all-trans-polyprenyl)benzene-1,4-diol (R09737, EC 2.1.1.201). Catalysed by demethylmenaquinone methyltransferase / 2-methoxy-6-polyprenyl-1,4-benzoquinol methylase: ubiE (KP004_15820).
- Demethylmenaquinol => Menaquinol. Demethylmenaquinol + S-Adenosyl-L-methionine <=> Menaquinol + S-Adenosyl-L-homocysteine (R09736, EC 2.1.1.163). Catalysed by demethylmenaquinone methyltransferase / 2-methoxy-6-polyprenyl-1,4-benzoquinol methylase: ubiE.
- 4-Hydroxy-3-polyprenylbenzoate => 2-Polyprenylphenol. 2-Polyprenylphenol + CO2 <=> 4-Hydroxy-3-polyprenylbenzoate (R04985, EC 4.1.1.98). Catalysed by 4-hydroxy-3-polyprenylbenzoate decarboxylase: KP004_07515, KP004_17945; flavin prenyltransferase: KP004_17935.
- 2-Polyprenyl-6-methoxy-1,4-benzoquinone + S-Adenosyl-L-methionine <=> 2-Polyprenyl-3-methyl-6-methoxy-1,4-benzoquinone + S-Adenosyl-L-homocysteine (R08774). Catalysed by demethylmenaquinone methyltransferase / 2-methoxy-6-polyprenyl-1,4-benzoquinol methylase: ubiE.

Modules complete in this genome
- Menaquinone biosynthesis, futalosine pathway (M00930)
